L-tryptophan biosynthesis in Halalkalibacter okhensis

Class: Amino-acid biosynthesis. Proteins placed by automatic annotation (unreviewed entries).

Sub-pathway: L-tryptophan from chorismate
Step 1 of 5: anthranilate synthase (EC 4.1.3.27). Genes: trpE (LQ50_10080, A0A0B0IJW6)
  chorismate + L-glutamine = anthranilate + pyruvate + L-glutamate + H(+) [RHEA:21732]
Step 3 of 5: phosphoribosylanthranilate isomerase (EC 5.3.1.24). Genes: trpF (LQ50_10065, A0A0B0IHK9)
  N-(5-phospho-beta-D-ribosyl)anthranilate = 1-(2-carboxyphenylamino)-1-deoxy-D-ribulose 5-phosphate [RHEA:21540]
Step 4 of 5: indole-3-glycerol-phosphate synthase (EC 4.1.1.48). Genes: trpC (LQ50_10070, A0A0B0ICQ0)
  1-(2-carboxyphenylamino)-1-deoxy-D-ribulose 5-phosphate + H(+) = (1S,2R)-1-C-(indol-3-yl)glycerol 3-phosphate + CO2 + H2O [RHEA:23476]
Step 5 of 5: tryptophan synthase (EC 4.2.1.20). Genes: trpB (LQ50_15055, A0A0B0IA54), trpA (LQ50_10055, A0A0B0IGB9), trpB (LQ50_10060, A0A0B0IL12)
  (1S,2R)-1-C-(indol-3-yl)glycerol 3-phosphate + L-serine = D-glyceraldehyde 3-phosphate + L-tryptophan + H2O [RHEA:10532]
